Pathway: Histidine metabolism - Thiorhodovibrio litoralis
KEGG pathway tlr00340
Organism: Thiorhodovibrio litoralis (Prokaryotes > Bacteria > other Gammaproteobacteria > Thiorhodovibrio)
Derived from the reference map by orthology, which does not show that the pathway is active here.
Class: Metabolism > Amino acid metabolism

[Histidine biosynthesis, PRPP => histidine (module M00026, partly present)]
Step 1: 5-Phospho-alpha-D-ribose 1-diphosphate <=> 1-(5-Phospho-D-ribosyl)-ATP. 1-(5-Phospho-D-ribosyl)-ATP + Diphosphate <=> ATP + 5-Phospho-alpha-D-ribose 1-diphosphate (R01071, EC 2.4.2.17). Catalysed by ATP phosphoribosyltransferase: hisG (Thiosp_04339); ATP phosphoribosyltransferase regulatory subunit: hisZ (Thiosp_03772).
Step 2: 1-(5-Phospho-D-ribosyl)-ATP => Phosphoribosyl-AMP. 1-(5-Phospho-D-ribosyl)-ATP + H2O <=> Phosphoribosyl-AMP + Diphosphate (R04035, EC 3.6.1.31). Catalysed by phosphoribosyl-ATP pyrophosphohydrolase: hisE (Thiosp_00707).
Step 3: Phosphoribosyl-AMP => 5-(5-Phospho-D-ribosylaminoformimino)-1-(5-phosphoribosyl)-imidazole-4-carboxamide. Phosphoribosyl-AMP + H2O <=> 5-(5-Phospho-D-ribosylaminoformimino)-1-(5-phosphoribosyl)-imidazole-4-carboxamide (R04037, EC 3.5.4.19). Catalysed by phosphoribosyl-AMP cyclohydrolase: Thiosp_02733, Thiosp_02912.
Step 4: 5-(5-Phospho-D-ribosylaminoformimino)-1-(5-phosphoribosyl)-imidazole-4-carboxamide <=> N-(5'-Phospho-D-1'-ribulosylformimino)-5-amino-1-(5''-phospho-D-ribosyl)-4-imidazolecarboxamide (R04640, EC 5.3.1.16). Catalysed by phosphoribosylformimino-5-aminoimidazole carboxamide ribotide isomerase: hisA (Thiosp_00708).
Step 5: N-(5'-Phospho-D-1'-ribulosylformimino)-5-amino-1-(5''-phospho-D-ribosyl)-4-imidazolecarboxamide => D-erythro-1-(Imidazol-4-yl)glycerol 3-phosphate. Reaction R04558. No gene is listed for this step.
Step 6: D-erythro-1-(Imidazol-4-yl)glycerol 3-phosphate => 3-(Imidazol-4-yl)-2-oxopropyl phosphate. D-erythro-1-(Imidazol-4-yl)glycerol 3-phosphate <=> 3-(Imidazol-4-yl)-2-oxopropyl phosphate + H2O (R03457, EC 4.2.1.19). Catalysed by imidazoleglycerol-phosphate dehydratase: hisB (Thiosp_02262).
Step 7: 3-(Imidazol-4-yl)-2-oxopropyl phosphate <=> L-Histidinol phosphate. L-Histidinol phosphate + 2-Oxoglutarate <=> 3-(Imidazol-4-yl)-2-oxopropyl phosphate + L-Glutamate (R03243, EC 2.6.1.9). Catalysed by histidinol-phosphate aminotransferase: hisC2_1 (Thiosp_02606), hisC2_2 (Thiosp_04337).
Step 8: L-Histidinol phosphate => L-Histidinol. Reaction R03013. No gene is listed for this step.
Step 9: L-Histidinol => L-Histidinal. L-Histidinol + NAD+ <=> L-Histidinal + NADH + H+ (R03012, EC 1.1.1.23). Catalysed by histidinol dehydrogenase: hisD (Thiosp_04338).
Step 10: L-Histidinal => L-Histidine. L-Histidinal + H2O + NAD+ <=> L-Histidine + NADH + H+ (R01163, EC 1.1.1.23). Catalysed by histidinol dehydrogenase: hisD.

[Further reactions]
* L-Histidine => Hercynine. L-Histidine + 3 S-Adenosyl-L-methionine + H+ <=> Hercynine + 3 S-Adenosyl-L-homocysteine (R01169, EC 2.1.1.44). Catalysed by L-histidine Nalpha-methyltransferase: egtD (Thiosp_03616).
